One subsystem of KBase model GCF_001686985.1, a genome-scale metabolic model of Mesorhizobium amorphae CCNWGS0123: 10 reactions and 18 genes.
The model file names no subsystems; reactions are grouped by the subsystem or pathway that their identifiers have in BiGG, VMH, KEGG or MetaCyc, so a group may be only a fragment of its pathway.

1. 2-phenylacetamide amidohydrolase, EC 3.5.1.4
   H2O + H+ + 2-Phenylacetamide <-> NH3 + PACT  (cytosol)
   Genes: A6B35_RS14535 and A6B35_RS00315

2. 3-(2-hydroxyphenyl)propanoate,NADH2:oxygen oxidoreductase(3-hydroxylating), EC 1.14.13.4
   NADH + O2 + H+ + Melilotate -> H2O + NAD + 2,3-Dihydroxyphenylpropanoate  (cytosol)
   Genes: A6B35_RS25155

3. L-Phenylalanine,tetrahydrobiopterin:oxygen oxidoreductase (4-hydroxylating), EC 1.14.16.1
   O2 + L-Phenylalanine + Tetrahydrobiopterin -> H2O + L-Tyrosine + Dihydrobiopterin  (cytosol)
   Genes: A6B35_RS04670

4. L-phenylalanine carboxy-lyase (phenylethylamine-forming), EC 4.1.1.28, 4.1.1.53
   L-Phenylalanine + H+ -> CO2 + Phenethylamine  (cytosol)
   Genes: A6B35_RS18500 and A6B35_RS26705

5. (S)-3-hydroxyacyl-CoA:NAD+ oxidoreductase, EC 1.1.1.157, 1.1.1.35
   NAD + 4 H+ + (3S)-3-Hydroxyadipyl-CoA <-> NADH + 3-Oxoadipyl-CoA  (cytosol)
   Genes: A6B35_RS06110 and A6B35_RS32845 and A6B35_RS02930 and A6B35_RS29620 and A6B35_RS22795 and A6B35_RS07920

6. 4-hydroxy-2-oxopentanoate pyruvate-lyase (acetaldehyde-forming), EC 4.1.3.39
   Pyruvate + Acetaldehyde <-> 4-Hydroxy-2-oxovalerate  (cytosol)
   Genes: A6B35_RS07175

7. (2E)-3-(3-hydroxyphenyl)prop-2-enoate,NADH:oxygen oxidoreductase (2-hydroxylating), EC 1.14.13.127
   NADH + O2 + H+ + 3-Coumaric acid -> H2O + NAD + 2,3-dihydroxicinnamic acid  (cytosol)
   Genes: A6B35_RS25155

8. 3-(3-hydroxyphenyl)propanoate,NADH:oxygen oxidoreductase (2-hydroxylating), EC 1.14.13.127
   NADH + O2 + H+ + Dihydro-3-coumaric acid -> H2O + NAD + 2,3-Dihydroxyphenylpropanoate  (cytosol)
   Genes: A6B35_RS25155

9. L-Phenylalanine:2-oxoglutarate aminotransferase, EC 2.6.1.1, 2.6.1.5, 2.6.1.57
   2-Oxoglutarate + L-Phenylalanine <-> L-Glutamate + Phenylpyruvate  (cytosol)
   Genes: A6B35_RS10555 and A6B35_RS00665 and A6B35_RS12855

10. Phenylpyruvate:oxygen oxidoreductase (hydroxylating,decarboxylating), EC 1.13.11.27
   O2 + Phenylpyruvate -> CO2 + 2-Hydroxyphenylacetate  (cytosol)
   Genes: A6B35_RS12310 and A6B35_RS16625

Genes: A6B35_RS14535, A6B35_RS00315, A6B35_RS25155, A6B35_RS12310, A6B35_RS16625, A6B35_RS04670, A6B35_RS18500, A6B35_RS26705, A6B35_RS06110, A6B35_RS32845, A6B35_RS02930, A6B35_RS29620, A6B35_RS22795, A6B35_RS07920, A6B35_RS07175, A6B35_RS10555, A6B35_RS00665, A6B35_RS12855

Subsystem: Phenylalanine metabolism